Urea degradation in Jiella pacifica

Class: Nitrogen metabolism. Proteins placed by automatic annotation (unreviewed entries).

Sub-pathway: CO(2) and NH(3) from urea (urease route)
Step 1 of 1: urease (EC 3.5.1.5). Genes: ureC (GTK09_11870, A0A6N9T187), ureB (GTK09_11885, A0A6N9T4Y8), ureA (GTK09_24415, A0A6N9T8J8)
  urea + 2 H2O + H(+) = hydrogencarbonate + 2 NH4(+) [RHEA:20557]
